MapMan bin: Secondary metabolism > terpenoids > mevalonate pathway
Species: Spirodela polyrhiza
Database: MapMan bin assignment (MapMan store resource 545)
Identifier: 9.1.1
Parent bin: Secondary metabolism > terpenoids
Child terms with annotated genes: Secondary metabolism > terpenoids > mevalonate pathway > acetyl-CoA C-acyltransferase (2); Secondary metabolism > terpenoids > mevalonate pathway > 3-hydroxy-3-methylglutaryl-CoA synthase (1); Secondary metabolism > terpenoids > mevalonate pathway > 3-hydroxy-3-methylglutaryl-CoA reductase (1); Secondary metabolism > terpenoids > mevalonate pathway > mevalonate kinase (2); Secondary metabolism > terpenoids > mevalonate pathway > phosphomevalonate kinase (1); Secondary metabolism > terpenoids > mevalonate pathway > mevalonate diphosphate decarboxylase (1); Secondary metabolism > terpenoids > mevalonate pathway > isopentenyl diphosphate isomerase (1)

Secondary metabolism > terpenoids > mevalonate pathway > acetyl-CoA C-acyltransferase (2):
- spipo25g0018800
- spipo5g0021400

Secondary metabolism > terpenoids > mevalonate pathway > 3-hydroxy-3-methylglutaryl-CoA synthase (1):
- spipo16g0006200

Secondary metabolism > terpenoids > mevalonate pathway > 3-hydroxy-3-methylglutaryl-CoA reductase (1):
- spipo28g0007700

Secondary metabolism > terpenoids > mevalonate pathway > mevalonate kinase (2):
spipo18g0026000, spipo22g0007400

Secondary metabolism > terpenoids > mevalonate pathway > phosphomevalonate kinase (1):
- spipo5g0068100

Secondary metabolism > terpenoids > mevalonate pathway > mevalonate diphosphate decarboxylase (1):
spipo12g0061900

Secondary metabolism > terpenoids > mevalonate pathway > isopentenyl diphosphate isomerase (1):
spipo9g0066500
